L-lysine degradation via saccharopine pathway in Vibrio tapetis subsp. tapetis

Class: Amino-acid degradation. Proteins placed by automatic annotation (unreviewed entries).

Sub-pathway: glutaryl-CoA from L-lysine
Step 6 of 6: dihydrolipoyllysine-residue succinyltransferase (EC 2.3.1.61). Genes: sucB (VTAP4600_A1266, A0A2N8ZBF0)
  N(6)-[(R)-dihydrolipoyl]-L-lysyl-[protein] + succinyl-CoA = N(6)-[(R)-S(8)-succinyldihydrolipoyl]-L-lysyl-[protein] + CoA [RHEA:15213]
